DTTP biosynthesis in Mycolicibacterium agri

Class: Pyrimidine metabolism. Proteins placed by automatic annotation (unreviewed entries).

Member: thymidylate synthase (EC 2.1.1.45). Genes: thyA (CQY20_19140, A0A2A7MYF0)
  dUMP + (6R)-5,10-methylene-5,6,7,8-tetrahydrofolate = 7,8-dihydrofolate + dTMP [RHEA:12104]
Member: thymidylate synthase (FAD) (EC 2.1.1.148). Genes: thyX (CQY20_19170, A0A2A7MXE5)
  dUMP + (6R)-5,10-methylene-5,6,7,8-tetrahydrofolate + NADPH + H(+) = dTMP + (6S)-5,6,7,8-tetrahydrofolate + NADP(+) [RHEA:29043]
